# Protein biosynthesis > ribosome biogenesis > small ribosomal subunit (SSU) > SSU proteome > component RPS25

Organism: Solanum lycopersicum
Source: MapMan bin assignment (PLAZA 5.0)

Genes assigned to this bin (1):
- LOC101261290 (ribosomal protein S25)

Identifier: 17.1.3.1.26
Parent bin: Protein biosynthesis > ribosome biogenesis > small ribosomal subunit (SSU) > SSU proteome
